A KEGG organism pathway
Organism: Oncorhynchus keta (chum salmon) (Eukaryotes > Animals > Fishes > other Teleostei)
The steps and any description are KEGG's general ones. This genome's genes are matched to them by orthology.

Interactions and regulation (reference wiring, genes placed by orthology)
* znf143b group (znf143b, znf76, 118370893 [ZNF143_76], 127913010 [ZNF143_76]) binds 118360489 [HCFC1] group (118360489 [HCFC1], 118379078 [HCFC1], 118388370 [HCFC1], 118400100 [HCFC1]).
* znf143b group is linked to 118359863 [THAP11]/118393906 [THAP11] (relation type not given).
* 118360489 [HCFC1] group induces expression of mmachc.
* mmab activates Cob(II)alamin by binding.
* Cobamide coenzyme activates mmut.
* Cobamide coenzyme binds 118373778 [MMAA].
* 118373778 [MMAA] binds mmut.
* tcn2/118358387 [TCN2] binds Cyanocobalamin/Methylcobalamin/Cobamide coenzyme.
* tcn2/118358387 [TCN2] dissociates from Cyanocobalamin/Methylcobalamin/Cobamide coenzyme.
* Hydroxocobalamin/Cyanocobalamin/Methylcobalamin activates mmachc by binding.
* Cob(II)alamin binds 118366986 [MMADHC]/118374471 [MMADHC]/127926405 [MMADHC].
* Cob(II)alamin activates 118366986 [MMADHC]/118374471 [MMADHC]/127926405 [MMADHC] by binding.
* 118366986 [MMADHC]/118374471 [MMADHC]/127926405 [MMADHC] changes state to Cob(II)alamin.
* [Methionine synthase]-cob(II)alamin activates 118361646 [MTRR]/118381360 [MTRR] by binding.

Genes
* 118361646: methionine synthase reductase isoform X2 [K00597; EC 1.16.1.8]
* 118381360: methionine synthase reductase-like isoform X1 [K00597; EC 1.16.1.8]
* mmab (118358063): corrinoid adenosyltransferase [K00798; EC 2.5.1.17]
* mmut (118398390): methylmalonyl-CoA mutase, mitochondrial [K01847; EC 5.4.99.2]
* abcd4 (118375146): ATP-binding cassette sub-family D member 4 [K05678; EC 7.6.2.8]
* 118373778: methylmalonic aciduria type A homolog, mitochondrial-like [K07588; EC 3.6.5.-]
* 118365556: peroxiredoxin-2-like isoform X1 [K13279; EC 1.11.1.24]
* 118373593: peroxiredoxin-1 [K13279; EC 1.11.1.24]
* 118394873: peroxiredoxin-1-like [K13279; EC 1.11.1.24]
* prdx1 (118401922): peroxiredoxin-1 [K13279; EC 1.11.1.24]
* 127924641: peroxiredoxin-1-like [K13279; EC 1.11.1.24]
* lmbrd1 (127926024): LMBR1 domain-containing protein 1 [K14617]
* mmachc (118391800): cyanocobalamin reductase / alkylcobalamin dealkylase [K14618; EC 1.16.1.6, 2.5.1.151]
* 118358387: transcobalamin-2 [K14619]
* tcn2 (118393255): transcobalamin-2 [K14619]
* 118360489: LOW QUALITY PROTEIN: host cell factor 1-like [K14966]
* 118379078: host cell factor 1-like isoform X1 [K14966]
* 118388370: host cell factor 1 isoform X1 [K14966]
* 118400100: host cell factor 1-like isoform X1 [K14966]
* znf143b (118359359): zinc finger protein 143/76 [K20828]
* 118370893: zinc finger protein 143/76 [K20828]
* znf76 (118400507): zinc finger protein 143/76 [K20828]
* 127913010: zinc finger protein 143/76 [K20828]
* 118359863: THAP domain-containing protein 11-like [K23211]
* 118393906: THAP domain-containing protein 11-like [K23211]
* 118366986: cobalamin trafficking protein CblD [K26006]
* 118374471: cobalamin trafficking protein CblD-like isoform X1 [K26006]
* 127926405: cobalamin trafficking protein CblD-like [K26006]

This pathway is Cobalamin transport and metabolism - Oncorhynchus keta (chum salmon).
KEGG pathway oke04980
Class: Organismal Systems > Digestive system
